1,2-propanediol degradation in Secundilactobacillus kimchicus JCM 15530

Class: Polyol metabolism. Proteins placed by automatic annotation (unreviewed entries).

Member: phosphate propanoyltransferase (EC 2.3.1.222). Genes: FC96_GL000514 (A0A0R1HL62)
  propanoyl-CoA + phosphate = propanoyl phosphate + CoA [RHEA:28046]
